A KEGG organism pathway
Organism: Microbacterium plantarum (Prokaryotes > Bacteria > Actinomycetota > Microbacterium)
Derived from the reference map by orthology, which does not show that the pathway is active here.
Only part of this genome's gene assignments is listed here.

## Interactions and regulation (reference wiring, genes placed by orthology)
* VC184_03225 [luxS] is linked to R-THMF (relation type not given).

## Genes
* VC184_14640: mannan endo-1,4-beta-mannosidase [K01218; EC 3.2.1.78]
* VC184_07670: glutamate decarboxylase [K01580; EC 4.1.1.15]
* VC184_05335: 3-deoxy-7-phosphoheptulonate synthase [K01626; EC 2.5.1.54]
* VC184_13165: ABC transporter ATP-binding protein [K01995]
* VC184_13170: ABC transporter ATP-binding protein [K01996]
* VC184_13155: branched-chain amino acid ABC transporter permease [K01997]
* VC184_13160: branched-chain amino acid ABC transporter permease [K01998]
* VC184_13180: ABC transporter substrate-binding protein [K01999]
* VC184_08345: ABC transporter ATP-binding protein [K02031]
* VC184_09155: ABC transporter ATP-binding protein [K02031]
* VC184_09585: ABC transporter ATP-binding protein [K02031]
* VC184_11745: ABC transporter ATP-binding protein [K02031]
* VC184_14085: ABC transporter ATP-binding protein [K02031]
* VC184_15455: ABC transporter ATP-binding protein [K02031]
* VC184_09165: ABC transporter permease [K02033]
* VC184_09595: ABC transporter permease [K02033]
* VC184_11735: ABC transporter permease [K02033]
* VC184_14095: ABC transporter permease [K02033]
* VC184_15460: ABC transporter permease [K02033]
* VC184_09160: ABC transporter permease [K02034]
* VC184_09590: ABC transporter permease [K02034]
* VC184_11740: ABC transporter permease [K02034]
* VC184_14090: ABC transporter permease [K02034]
* VC184_15465: ABC transporter permease [K02034]
* VC184_09170: ABC transporter substrate-binding protein [K02035]
* VC184_09600: ABC transporter substrate-binding protein [K02035]
* VC184_11730: ABC transporter substrate-binding protein [K02035]
* VC184_14100: ABC transporter substrate-binding protein [K02035]
* VC184_15470: ABC transporter substrate-binding protein [K02035]
* VC184_01395: ABC transporter ATP-binding protein [K02052]
* VC184_01390: ABC transporter permease [K02053]
* VC184_01385: ABC transporter permease [K02054]
* VC184_01400: extracellular solute-binding protein [K02055]
* secA (VC184_11925): preprotein translocase subunit SecA [K03070; EC 7.4.2.8]
* secE (VC184_03960): preprotein translocase subunit SecE [K03073]
* secG (VC184_05660): preprotein translocase subunit SecG [K03075]
* secY (VC184_13890): preprotein translocase subunit SecY [K03076]
* ffh (VC184_07040): signal recognition particle subunit SRP54 [K03106; EC 3.6.5.4]
* ftsY (VC184_07010): fused signal recognition particle receptor [K03110]
* yidC (VC184_03330): YidC/Oxa1 family membrane protein insertase [K03217]
* yidC (VC184_16315): YidC/Oxa1 family membrane protein insertase [K03217]
* VC184_03225: S-ribosylhomocysteine lyase [K07173; EC 4.4.1.21]
* lsrF (VC184_15785): 3-hydroxy-5-phosphonooxypentane-2,4-dione thiolase [K08321; EC 2.3.1.245]
* VC184_10175: DMT family transporter [K09936]
* VC184_08370: ABC transporter ATP-binding protein [K10823]
* ribD (VC184_12430): bifunctional diaminohydroxyphosphoribosylaminopyrimidine deaminase/5-amino-6-(5-phosphoribosylamino)uracil reductase RibD [K11752; EC 3.5.4.26, 1.1.1.193]
* VC184_11005: chorismate-binding protein [K13063; EC 2.6.1.86]
* VC184_08385: ABC transporter substrate-binding protein [K15580]
* VC184_08380: ABC transporter permease [K15581]
* VC184_08375: ABC transporter permease [K15582]
* VC184_07675: amino acid permease [K20265]

Name of this pathway: Quorum sensing - Microbacterium plantarum
KEGG pathway mpln02024
Class: Cellular Processes > Cellular community - prokaryotes

Quorum sensing (QS) is a regulatory system that allows bacteria to share information about cell density and adjust gene expression accordingly. All QS bacteria produce and release chemical signal molecules called autoinducers (AIs) that increase in concentration as a function of cell density. The most commonly studied AIs belong to one of the following three categories: acylated homoserine lactones, also referred to as AI-1, used by Gram-negative bacteria; peptide signals, used by Gram-positive bacteria; and AI-2, used by both Gram-negative and Gram-positive bacteria. QS can be divided into at least 4 steps: production of AIs by the bacterial cell; release of AIs, either actively or passively, into the surrounding environment; recognition of AIs by specific receptors; and leading to changes in gene regulation once they exceed a threshold concentration. The processes controlled by QS include virulence, competence, conjugation, antibiotic production, motility, sporulation, and biofilm formation.
